Inositol phosphate metabolism in Shigella boydii serotype 18 (strain CDC 3083-94 / BS512)
Subsystem of Path2Models BMID000000140710, a genome-scale metabolic model of Shigella boydii serotype 18 (strain CDC 3083-94 / BS512). It holds 7 reactions and 7 genes.
The model assigns no subsystems; reactions are grouped by the KEGG pathway of their KEGG reaction, so a group may be only a fragment of its pathway. Arrows are two-way because the pipeline did not curate directions.

1. D-glyceraldehyde-3-phosphate aldose-ketose-isomerase, EC 5.3.1.1
   glycerone phosphate <-> D-glyceraldehyde 3-phosphate  (intracellular)
   Genes: SbBS512_E4399 or MetaCyc_GI0O_4395_MONOMER

2. myo-inositol-hexakisphosphate 4-phosphohydrolase, EC 3.1.3.26, 3.1.3.62
   H2O + 1D-myo-inositol hexakisphosphate <-> 1D-myo-inositol 1,2,3,5,6-pentakisphosphate(10-) + phosphate  (intracellular)
   Genes: SbBS512_E2335 or MetaCyc_GI0O_2337_MONOMER

3. 1D-myo-Inositol 4-phosphate phosphohydrolase, EC 3.1.3.25
   H2O + 1D-myo-inositol 4-phosphate(2-) <-> myo-inositol + phosphate  (intracellular)
   Genes: SbBS512_E2908 or MetaCyc_GI0O_5106_MONOMER

4. 1D-myo-Inositol 3-phosphate phosphohydrolase, EC 3.1.3.25
   H2O + 1D-myo-inositol 3-phosphate(2-) <-> myo-inositol + phosphate  (intracellular)
   Genes: SbBS512_E2908 or MetaCyc_GI0O_5106_MONOMER

5. 1D-myo-Inositol 1-phosphate phosphohydrolase, EC 3.1.3.25
   H2O + 1D-myo-inositol 1-phosphate(2-) <-> myo-inositol + phosphate  (intracellular)
   Genes: SbBS512_E2908 or MetaCyc_GI0O_2906_MONOMER

6. 1D-myo-inositol-3-phosphate lyase (isomerizing), EC 5.5.1.4
   beta-D-glucose 6-phosphate(2-) <-> 1D-myo-inositol 3-phosphate(2-)  (intracellular)

7. 1-Phosphatidyl-1D-myo-inositol-4,5-bisphosphate inositoltrisphosphohydrolase, EC 3.1.4.11
   H2O + 1-phosphatidyl-1D-myo-inositol 3,4-bisphosphate <-> H(+) + 1D-myo-inositol 1,4,5-trisphosphate + 1,2-diacyl-sn-glycerol  (intracellular)

Genes: SbBS512_E4399, MetaCyc_GI0O_4395_MONOMER, SbBS512_E2908, MetaCyc_GI0O_5106_MONOMER, SbBS512_E2335, MetaCyc_GI0O_2337_MONOMER, MetaCyc_GI0O_2906_MONOMER